(R)-pantothenate biosynthesis in Frischella perrara

Class: Cofactor biosynthesis. Proteins placed by automatic annotation (unreviewed entries).

Sub-pathway: (R)-pantoate from 3-methyl-2-oxobutanoate
Step 1 of 2: 3-methyl-2-oxobutanoate hydroxymethyltransferase (EC 2.1.2.11). Genes: panB (FPB0191_01817, A0A0A7S2F4)
  (6R)-5,10-methylene-5,6,7,8-tetrahydrofolate + 3-methyl-2-oxobutanoate + H2O = 2-dehydropantoate + (6S)-5,6,7,8-tetrahydrofolate [RHEA:11824]

Sub-pathway: (R)-pantothenate from (R)-pantoate and beta-alanine
Step 1 of 1: pantoate--beta-alanine ligase (AMP-forming) (EC 6.3.2.1). Genes: panC (FPB0191_01816, A0A0A7S462)
  (R)-pantoate + beta-alanine + ATP = (R)-pantothenate + AMP + diphosphate + H(+) [RHEA:10912]
